Predicted complex AVEN-CAPRIN1-CCDC124-DDX1 and others
Organism: Homo sapiens
Complex Portal accession: CPX-17074

Components:
- DDX3Y (ATP-dependent RNA helicase DDX3Y, UniProt O15523)
- NEMF (Ribosome quality control complex subunit NEMF, UniProt O60524)
- EIF5B (Eukaryotic translation initiation factor 5B, UniProt O60841)
- DDX5 (Probable ATP-dependent RNA helicase DDX5, UniProt P17844)
- DEK (Protein DEK, UniProt P35659)
- G3BP1 (Ras GTPase-activating protein-binding protein 1, UniProt Q13283)
- PDAP1 (28 kDa heat- and acid-stable phosphoprotein, UniProt Q13442)
- UBAP2L (Ubiquitin-associated protein 2-like, UniProt Q14157)
- CAPRIN1 (Caprin-1, UniProt Q14444)
- USP10 (Ubiquitin carboxyl-terminal hydrolase 10, UniProt Q14694)
- TSLIG3B (tRNA splicing ligase complex subunit 3B, UniProt Q52LJ0)
- UBAP2 (Ubiquitin-associated protein 2, UniProt Q5T6F2)
- FOCAD (Focadhesin, UniProt Q5VW36)
- YTHDF3 (YTH domain-containing family protein 3, UniProt Q7Z739)
- MTDH (Protein LYRIC, UniProt Q86UE4)
- ZNF598 (E3 ubiquitin-protein ligase ZNF598, UniProt Q86UK7)
- SERBP1 (SERPINE1 mRNA-binding protein 1, UniProt Q8NC51)
- TSLIG3A (Protein TSLIG3A, UniProt Q8NCA5)
- DDX1 (ATP-dependent RNA helicase DDX1, UniProt Q92499)
- CCDC124 (Coiled-coil domain-containing protein 124, UniProt Q96CT7)
- TMA16 (Translation machinery-associated protein 16, UniProt Q96EY4)
- TSLIG2 (tRNA splicing ligase complex subunit 2, UniProt Q9BVC5)
- LSG1 (Large subunit GTPase 1 homolog, UniProt Q9H089)
- AVEN (Cell death regulator Aven, UniProt Q9NQS1)
- NOB1 (RNA-binding protein NOB1, UniProt Q9ULX3)
- G3BP2 (Ras GTPase-activating protein-binding protein 2, UniProt Q9UN86)
- RTRAF (tRNA-splicing ligase complex subunit RTRAF, UniProt Q9Y224)
- RTCB (RNA-splicing ligase RTCB, UniProt Q9Y3I0)

hu.MAP: huMAP3_10631.1
Evidence: machine learning method evidence used in automatic assertion (ECO:0008004)